Tetrahydrobiopterin biosynthesis in Piptocephalis cylindrospora

Class: Cofactor biosynthesis. Proteins placed by automatic annotation (unreviewed entries).

Other members. Genes: BJ684DRAFT_8152 (A0A4P9Y7H7)
